Pathway: Biosynthesis of unsaturated fatty acids - Bacteroidetes bacterium
KEGG pathway bbau01040
Organism: Bacteroidetes bacterium (Prokaryotes > Bacteria > Bacteroidota > unclassified Bacteroidetes)
Projected from a reference pathway through KEGG orthologs, so not all of it need apply to this organism.
Class: Metabolism > Lipid metabolism

Reactions:
* Octadecanoyl-[acyl-carrier protein] => Oleoyl-[acyl-carrier protein]. Octadecanoyl-[acyl-carrier protein] + 2 Reduced ferredoxin + Oxygen + 2 H+ <=> Oleoyl-[acyl-carrier protein] + 2 Oxidized ferredoxin + 2 H2O (R03370, EC 1.14.19.2). Catalysed by acyl-[acyl-carrier protein] desaturase: AEM51_10755.
* Stearoyl-CoA => Oleoyl-CoA. Stearoyl-CoA + 2 Ferrocytochrome b5 + Oxygen + 2 H+ <=> Oleoyl-CoA + 2 Ferricytochrome b5 + 2 H2O (R02222, EC 1.14.19.1). Catalysed by stearoyl-CoA desaturase (Delta-9 desaturase): AEM51_11900.
* Palmitoyl-CoA => Palmitoleoyl-CoA. Palmitoyl-CoA + 2 Ferrocytochrome b5 + Oxygen + 2 H+ <=> Palmitoleoyl-CoA + 2 Ferricytochrome b5 + 2 H2O (R12173, EC 1.14.19.1). Catalysed by stearoyl-CoA desaturase (Delta-9 desaturase): AEM51_11900.
